Protein pupylation in Saccharothrix carnea

Class: Protein modification. Proteins placed by automatic annotation (unreviewed entries).

Other members. Genes: pafA (B0I31_11275, A0A2P8I2B8)
